EMBL GEMs Beijerinckia indica subsp indica ATCC 9039: Murein Recycling
Organism: Beijerinckia indica subsp indica ATCC 9039
15 reactions and 15 genes.
The model file names no subsystems; reactions are grouped by the subsystem or pathway that their identifiers have in BiGG, VMH, KEGG or MetaCyc, so a group may be only a fragment of its pathway.

1. D-alanine-D-alanine dipeptidase (ALAALAD), EC 3.4.13.22
   D-Alanyl-D-alanine + H2O => 2 D-Alanine  (cytosol)
   Genes: WP_012384205.1

2. D alanine D alanine dipeptidase (ALAALAD_1), EC 3.4.13.22
   D-Alanyl-D-alanine + H2O => 2 D-Alanine  (periplasm)

3. Murein D,D-endopeptidase (murein5px4p) (periplasm) (MDDEP3pp)
   H2O + Two disacharide linked murein units, pentapeptide crosslinked tetrapeptide (A2pm->D-ala) (middle of chain) => Two linked disacharide pentapeptide and tetrapeptide murein units (uncrosslinked, middle of chain)  (periplasm)
   Genes: WP_012383461.1

4. Murein D,D-endopeptidase (murein4px4px4p) (periplasm) (MDDEP4pp)
   H2O + Three disacharide linked murein units (tetrapeptide crosslinked tetrapeptide (A2pm->D-ala) & tetrapeptide corsslinked tetrapeptide (A2pm->D-ala)) (middle of chain) => Three disacharide linked murein units (tetrapeptide crosslinked tetrapeptide (A2pm->D-ala), one uncrosslinked tetrapaptide) (middle of chain)  (periplasm)
   Genes: WP_012383461.1

5. Murein lytic transglycosylase (murein4px4p4p) (periplasm) (MLTGY4pp)
   Three disacharide linked murein units (tetrapeptide crosslinked tetrapeptide (A2pm->D-ala), one uncrosslinked tetrapaptide) (middle of chain) => N-Acetyl-D-glucosamine(anhydrous)N-Acetylmuramyl-tetrapeptide + Two disacharide linked murein units, tetrapeptide corsslinked tetrapeptide (A2pm->D-ala) (middle of chain)  (periplasm)
   Genes: WP_012384459.1 or WP_012384852.1 or WP_012386002.1 or WP_012386021.1 or WP_012386271.1

6. N-Acetyl-D-glucosamine(anhydrous)N-Acetylmuramyl-tetrapeptide amidase (periplasm) (AGM4PApp)
   N-Acetyl-D-glucosamine(anhydrous)N-Acetylmuramyl-tetrapeptide + H2O => L-alanine-D-glutamate-meso-2,6-diaminoheptanedioate-D-alanine + N-Acetyl-D-glucosamine(anhydrous)N-Acetylmuramic acid  (periplasm)
   Genes: WP_012383939.1

7. Murein D,D-endopeptidase (murein4px4p) (periplasm) (MDDEP1pp)
   H2O + Two disacharide linked murein units, tetrapeptide corsslinked tetrapeptide (A2pm->D-ala) (middle of chain) => Two linked disacharide tetrapeptide murein units (uncrosslinked, middle of chain)  (periplasm)
   Genes: WP_012383461.1

8. Murein lytic transglycosylase (murein4p4p) (periplasm) (MLTGY1pp)
   Two linked disacharide tetrapeptide murein units (uncrosslinked, middle of chain) => 2 N-Acetyl-D-glucosamine(anhydrous)N-Acetylmuramyl-tetrapeptide  (periplasm)
   Genes: WP_012384459.1 or WP_012384852.1 or WP_012386002.1 or WP_012386021.1 or WP_012386271.1

9. Murein L,D-endopeptidase (murein5px3p) (periplasm) (MLDEP2pp)
   H2O + Two disacharide linked murein units, pentapeptide corsslinked tripeptide (A2pm->A2pm) (middle of chain) => Two linked disacharide pentapeptide and tripeptide murein units (uncrosslinked, middle of chain)  (periplasm)
   Genes: WP_012383430.1 or WP_012384010.1 or WP_012385622.1 or WP_012385848.1 or WP_012386069.1 or WP_041777938.1

10. Murein lytic transglycosylase (murein4p3p) (periplasm) (MLTGY2pp)
   Two linked disacharide tetrapeptide and tripeptide murein units (uncrosslinked, middle of chain) => N-Acetyl-D-glucosamine(anhydrous)N-Acetylmuramyl-tripeptide + N-Acetyl-D-glucosamine(anhydrous)N-Acetylmuramyl-tetrapeptide  (periplasm)
   Genes: WP_012384459.1 or WP_012384852.1 or WP_012386002.1 or WP_012386021.1 or WP_012386271.1

11. N-Acetyl-D-glucosamine(anhydrous)N-Acetylmuramyl-tripeptide amidase (periplasm) (AGM3PApp)
   N-Acetyl-D-glucosamine(anhydrous)N-Acetylmuramyl-tripeptide + H2O => L-alanine-D-glutamate-meso-2,6-diaminoheptanedioate + N-Acetyl-D-glucosamine(anhydrous)N-Acetylmuramic acid  (periplasm)
   Genes: WP_012383939.1

12. Tripeptide (LalaDgluMdap) transport via ABC system (periplasm) (3PEPTabcpp)
   ATP [cytosol] + H2O [cytosol] + L-alanine-D-glutamate-meso-2,6-diaminoheptanedioate [periplasm] => L-alanine-D-glutamate-meso-2,6-diaminoheptanedioate [cytosol] + ADP [cytosol] + H+ [cytosol] + Phosphate [cytosol]

13. L-alanyl-gamma-D-glutamyl-meso-diaminopimelate hydrolase (LADGMDH)
   L-alanine-D-glutamate-meso-2,6-diaminoheptanedioate + H2O => Meso-2,6-Diaminoheptanedioate + L-alanine-D-glutamate  (cytosol)

14. L-alanyl-gamma-glutamate epimerase (ALAGLUE), EC 5.1.1.20
   L-alanine-D-glutamate <=> L-alanine-L-glutamate  (cytosol)
   Genes: WP_012386320.1

15. L-alanyl-gamma-L-glutamate peptidase (LALGP), EC 3.4.13.18
   L-alanine-L-glutamate + H2O => L-Alanine + L-Glutamate  (cytosol)

Genes: WP_012383939.1, WP_012384205.1, WP_012386320.1, WP_012383461.1, WP_012383430.1, WP_012384010.1, WP_012385622.1, WP_012385848.1, WP_012386069.1, WP_041777938.1, WP_012384459.1, WP_012384852.1, WP_012386002.1, WP_012386021.1, WP_012386271.1